# Predicted complex VPS4B-VPS9D1
Organism: Homo sapiens
Complex Portal accession: CPX-15941

Components:
1. VPS4B (Vacuolar protein sorting-associated protein 4B, UniProt O75351)
2. VPS9D1 (VPS9 domain-containing protein 1, UniProt Q9Y2B5)

hu.MAP: huMAP3_04368.1
Evidence: machine learning method evidence used in automatic assertion (ECO:0008004)